Drain reactions (Biosynthetic precursors) in Aspergillus oryzae
Subsystem of pAo_draft (panAsp-GEM), a genome-scale metabolic model of Aspergillus oryzae. It holds 17 reactions.

Boundary reactions, cytoplasm, leaves the system: alpha-D-glucose 6-phosphate; beta-D-glucose 6-phosphate; beta-D-fructofuranose 6-phosphate; D-ribose 5-phosphate; D-erythrose 4-phosphate; D-glyceraldehyde 3-phosphate; glycerone phosphate; 3-phospho-D-glycerate; phosphoenolpyruvate; pyruvate; acetyl-CoA; 2-oxoglutarate; oxaloacetate.
Boundary reactions, mitochondrion, leaves the system: acetyl-CoA; 2-oxoglutarate; succinyl-CoA; oxaloacetate.